# Escherichia coli O26 str. RM8426

Carbohydrate-active enzymes of this genome, by CAZy family (locus or protein name [GenBank protein]).
Taxonomy ID: 1055533
Lineage: cellular organisms; Bacteria; Pseudomonadati; Pseudomonadota; Gammaproteobacteria; Enterobacterales; Enterobacteriaceae; Escherichia; Escherichia coli; Escherichia coli O26
Glycoside Hydrolases (GH) in 57 proteins; GlycosylTransferases (GT) in 44 proteins; Carbohydrate Esterases (CE) in 5 proteins; Carbohydrate-Binding Modules (CBM) in 10 proteins

GH1
  I3M_27020 [AWJ40896.1]
  I3M_22130 [AWJ40025.1]
  I3M_12265 [AWJ38277.1]
  I3M_21000 [AWJ41801.1]
GH2
  I3M_23205 [AWJ40218.1]
  I3M_13400 [AWJ38472.1]
  I3M_02550 (LacZ) [AWJ36587.1]
GH3
  I3M_16955 [AWJ39094.1]
  I3M_08440 [AWJ37615.1]
GH4
  I3M_29155 [AWJ41276.1]
  I3M_14265 [AWJ38630.1]
GH8
  I3M_25645 [AWJ40656.1]
GH13
  I3M_15690 [AWJ38885.1]
  I3M_27965 [AWJ41068.1]
  I3M_30145 (TreC) [AWJ41453.1]
GH23
  I3M_22550 [AWJ40101.1]
  I3M_19985 [AWJ39645.1]
  I3M_09915 [AWJ37871.1]
  I3M_31130 [AWJ41874.1]
GH23+CBM50+CBM50
  I3M_01655 [AWJ36428.1]
GH24
  I3M_17730 [AWJ39234.1]
  I3M_05305 [AWJ37073.1]
  I3M_03735 [AWJ36802.1]
  I3M_12535 [AWJ38321.1]
  I3M_14995 [AWJ38764.1]
  I3M_10455 [AWJ37959.1]
  I3M_11250 [AWJ38094.1]
  I3M_09380 [AWJ37779.1]
  I3M_08740 [AWJ37667.1]
  I3M_06760 [AWJ37336.1]
  I3M_12865 [AWJ38378.1]
  I3M_07150 [AWJ37403.1]
  I3M_20500 [AWJ39734.1]
GH25
  I3M_16785 [AWJ39064.1]
GH31
  I3M_27490 [AWJ40982.1]
  I3M_26160 [AWJ40750.1]
GH32
  I3M_18990 [AWJ39462.1]
GH37
  I3M_25570 (TreF) [AWJ40644.1]
  I3M_09935 (TreA) [AWJ37875.1]
GH38
  I3M_15315 (fragment) [AWJ38819.1]
  I3M_04855 [AWJ37004.1]
GH65
  I3M_10890 [AWJ38033.1]
GH73
  I3M_08310 (FlgJ) [AWJ37589.1]
GH77
  I3M_25010 [AWJ40538.1]
GH102
  I3M_21535 [AWJ39920.1]
GH103
  I3M_20925 [AWJ39805.1]
GH104
  I3M_18650 [AWJ39402.1]
GH186
  I3M_08145 (MdoG) [AWJ41686.1]
  I3M_11640 (MdoD) [AWJ38171.1]
GHnc
  I3M_27970 [AWJ41069.1]
  I3M_21780 [AWJ39962.1]
  I3M_29335 (EtgA) [AWJ41864.1]
  I3M_08390 [AWJ37605.1]
GT1
  I3M_07815 [AWJ37507.1]
GT2
  I3M_16450 [AWJ39004.1]
  I3M_18050 [AWJ39286.1]
  I3M_27690 [AWJ41020.1]
  I3M_08150 [AWJ37558.1]
  I3M_02635 [AWJ36602.1]
  I3M_16555 [AWJ39024.1]
  I3M_25655 (BcsA) [AWJ40658.1]
  I3M_16575 [AWJ39028.1]
GT2+GT25
  I3M_01910 [AWJ36468.1]
GT4
  I3M_00510 [AWJ36213.1]
  I3M_16530 (WcaI) [AWJ39019.1]
  I3M_27650 [AWJ41012.1]
  I3M_27625 [AWJ41007.1]
  I3M_16430 [AWJ39001.1]
  I3M_16500 (WcaL) [AWJ39014.1]
GT5
  I3M_25085 [AWJ40552.1]
GT8
  I3M_27645 [AWJ41011.1]
  I3M_27635 [AWJ41009.1]
GT9
  I3M_27620 [AWJ41006.1]
  I3M_27660 [AWJ41014.1]
  I3M_27665 [AWJ41015.1]
GT19
  I3M_01495 [AWJ36404.1]
GT20
  I3M_15525 [AWJ38858.1]
GT26
  I3M_26620 [AWJ40826.1]
GT28
  I3M_01000 (MurG) [AWJ36309.1]
GT30
  I3M_27615 [AWJ41005.1]
GT35
  I3M_25080 [AWJ40551.1]
  I3M_25015 [AWJ40539.1]
GT44
  I3M_00150 (ToxB) [AWJ36168.1]
  I3M_29490 (Efa1) [AWJ41337.1]
GT51
  I3M_23920 [AWJ40344.1]
  I3M_01320 (MrcB) [AWJ36371.1]
  I3M_24890 [AWJ40518.1]
  I3M_19785 [AWJ39606.1]
GT56
  I3M_26630 [AWJ40828.1]
GT83
  I3M_18065 [AWJ39289.1]
GT119
  I3M_04370 [AWJ36918.1]
  I3M_00995 [AWJ36308.1]
GT120
  I3M_26625 [AWJ40827.1]
GT121
  I3M_27655 [AWJ41013.1]
GTnc
  I3M_16565 (WcaC) [AWJ39026.1]
  I3M_29505 [AWJ41339.1]
CE8
  I3M_05080 [AWJ37039.1]
CE9
  I3M_04580 [AWJ36952.1]
  I3M_23540 (NagA) [AWJ40273.1]
CE11
  I3M_01030 (LpxC) [AWJ36315.1]
CEnc
  I3M_30595 [AWJ41869.1]
CBM34+GH13
  I3M_02855 [AWJ36639.1]
  I3M_15265 [AWJ38810.1]
CBM48+GH13
  I3M_25095 [AWJ40554.1]
  I3M_25100 [AWJ40555.1]
CBM50
  I3M_21165 [AWJ39849.1]
  I3M_20750 [AWJ39775.1]
  I3M_21940 [AWJ39987.1]
  I3M_15325 [AWJ38821.1]
CBM69
  I3M_15295 [AWJ38815.1]